Pyridoxal 5'-phosphate salvage in Jannaschia seosinensis

Class: Cofactor metabolism. Proteins placed by automatic annotation (unreviewed entries).

Sub-pathway: pyridoxal 5'-phosphate from pyridoxine 5'-phosphate
Step 1 of 1: pyridoxal 5'-phosphate synthase (EC 1.4.3.5). Genes: pdxH (JSE7799_03787, A0A0M7BGS3)
  pyridoxine 5'-phosphate + O2 = pyridoxal 5'-phosphate + H2O2 [RHEA:15149]
  pyridoxamine 5'-phosphate + O2 + H2O = pyridoxal 5'-phosphate + H2O2 + NH4(+) [RHEA:15817]
